# Predicted complex GSPT2-MKRN2-PABPC1L
Organism: Homo sapiens
Complex Portal accession: CPX-11197

Components:
1. PABPC1L (Polyadenylate-binding protein 1-like, UniProt Q4VXU2)
2. GSPT2 (Eukaryotic peptide chain release factor GTP-binding subunit ERF3B, UniProt Q8IYD1)
3. MKRN2 (E3 ubiquitin-protein ligase makorin-2, UniProt Q9H000)

hu.MAP: huMAP3_05293.1
Evidence: machine learning method evidence used in automatic assertion (ECO:0008004)